Organism: Rubritalea squalenifaciens DSM 18772. Proteins placed by automatic annotation (unreviewed entries).

Sub-pathway: L-homoserine from L-aspartate
Step 1 of 3: aspartate kinase (EC 2.7.2.4). Genes: SAMN02745181_3168 (A0A1M6PET3)
  L-aspartate + ATP = 4-phospho-L-aspartate + ADP [RHEA:23776]
Step 2 of 3: aspartate-semialdehyde dehydrogenase (EC 1.2.1.11). Genes: asd (SAMN02745181_0718, A0A1M6DEU5)
  L-aspartate 4-semialdehyde + phosphate + NADP(+) = 4-phospho-L-aspartate + NADPH + H(+) [RHEA:24284]
Step 3 of 3: homoserine dehydrogenase (EC 1.1.1.3). Genes: SAMN02745181_2149 (A0A1M6KMG8)
  L-homoserine + NADP(+) = L-aspartate 4-semialdehyde + NADPH + H(+) [RHEA:15761]

Sub-pathway: L-methionine from L-homocysteine (MetE route)
Step 1 of 1: 5-methyltetrahydropteroyltriglutamate--homocysteine S-methyltransferase (EC 2.1.1.14). Genes: metE (SAMN02745181_1918, A0A1M6IUP4)
  5-methyltetrahydropteroyltri-L-glutamate + L-homocysteine = tetrahydropteroyltri-L-glutamate + L-methionine [RHEA:21196]

Sub-pathway: L-methionine from L-homocysteine (MetH route)
Step 1 of 1: methionine synthase (EC 2.1.1.13). Genes: SAMN02745181_3340 (A0A1M6PY66)
  (6S)-5-methyl-5,6,7,8-tetrahydrofolate + L-homocysteine = (6S)-5,6,7,8-tetrahydrofolate + L-methionine [RHEA:11172]

Sub-pathway: O-acetyl-L-homoserine from L-homoserine
Step 1 of 1: homoserine O-acetyltransferase (EC 2.3.1.31). Genes: metXA (SAMN02745181_0857, A0A1M6DWZ8)
  L-homoserine + acetyl-CoA = O-acetyl-L-homoserine + CoA [RHEA:13701]

Pathway: L-methionine biosynthesis via de novo pathway (amino-acid biosynthesis) in Rubritalea squalenifaciens DSM 18772.
